A KEGG organism pathway
Organism: Phaeobacter gallaeciensis DSM 26640 (Prokaryotes > Bacteria > Alphaproteobacteria > Phaeobacter)
Projected from a reference pathway through KEGG orthologs, so not all of it need apply to this organism.

[Reaction sequence 1]
(1) Tetrahydrofolate <=> 5,10-Methylenetetrahydrofolate. 5,10-Methylenetetrahydrofolate + Glycine + H2O <=> Tetrahydrofolate + L-Serine (R00945, EC 2.1.2.1). Catalysed by glycine hydroxymethyltransferase: Gal_00934, Gal_02218.
(2) 5,10-Methylenetetrahydrofolate <=> 5,10-Methenyltetrahydrofolate. 5,10-Methylenetetrahydrofolate + NADP+ <=> 5,10-Methenyltetrahydrofolate + NADPH (R01220, EC 1.5.1.5). Catalysed by methylenetetrahydrofolate dehydrogenase (NADP+) / methenyltetrahydrofolate cyclohydrolase: Gal_02904.
(3) 5,10-Methenyltetrahydrofolate <=> 10-Formyltetrahydrofolate. 5,10-Methenyltetrahydrofolate + H2O <=> 10-Formyltetrahydrofolate + H+ (R01655, EC 3.5.4.9). Catalysed by methylenetetrahydrofolate dehydrogenase (NADP+) / methenyltetrahydrofolate cyclohydrolase: Gal_02904.
(4) 10-Formyltetrahydrofolate <=> Tetrahydrofolate. Tetrahydrofolate + Formate + ATP <=> ADP + Orthophosphate + 10-Formyltetrahydrofolate (R00943, EC 6.3.4.3). Catalysed by formate--tetrahydrofolate ligase: Gal_02906.

[Reaction sequence 2]
(1) Choline => Betaine aldehyde. Choline + Acceptor <=> Betaine aldehyde + Reduced acceptor (R01025, EC 1.1.99.1). Catalysed by choline dehydrogenase: Gal_01234.
(2) Betaine aldehyde => Betaine. Betaine aldehyde + NAD+ + H2O <=> Betaine + NADH + 2 H+ (R02565, EC 1.2.1.8). Catalysed by betaine-aldehyde dehydrogenase: Gal_01233. Alternatively: Betaine aldehyde + NADP+ + H2O <=> Betaine + NADPH + 2 H+ (R02566, EC 1.2.1.8). Catalysed by betaine-aldehyde dehydrogenase: Gal_01233.

[Reaction sequence 3 (genes listed for only part of it)]
(1) L-Methionine => S-Adenosyl-L-methionine. Orthophosphate + Diphosphate + S-Adenosyl-L-methionine <=> ATP + L-Methionine + H2O (R00177, EC 2.5.1.6). Catalysed by S-adenosylmethionine synthetase: Gal_03022.
(2) S-Adenosyl-L-methionine => S-Adenosyl-L-homocysteine. S-Adenosyl-L-methionine + DNA cytosine <=> S-Adenosyl-L-homocysteine + 5-Methylcytosine in DNA (R04858, EC 2.1.1.37). Catalysed by DNA (cytosine-5)-methyltransferase 1: Gal_02552.
(3) S-Adenosyl-L-homocysteine => L-Homocysteine. S-Adenosyl-L-homocysteine + H2O <=> Adenosine + L-Homocysteine (R00192, EC 3.13.2.1). Catalysed by adenosylhomocysteinase: Gal_03610.
(4) L-Serine + L-Homocysteine => L-Cystathionine. Reaction R01290. No gene is listed for this step.

[Further reactions]
  N,N-Dimethylglycine => Sarcosine. N,N-Dimethylglycine + Tetrahydrofolate + Electron-transferring flavoprotein <=> Sarcosine + 5,10-Methylenetetrahydrofolate + Reduced electron-transferring flavoprotein (R01565, EC 1.5.8.4). Catalysed by dimethylglycine dehydrogenase: Gal_01999, Gal_00601, Gal_03876, Gal_03372.
  5-Methyltetrahydrofolate <=> Tetrahydrofolate. 5-Methyltetrahydrofolate + L-Homocysteine <=> Tetrahydrofolate + L-Methionine (R00946, EC 2.1.1.13). Catalysed by 5-methyltetrahydrofolate--homocysteine methyltransferase: Gal_01739, Gal_02067.
  Tetrahydrofolate <=> 5,10-Methylenetetrahydrofolate. [Protein]-S8-aminomethyldihydrolipoyllysine + Tetrahydrofolate <=> Dihydrolipoylprotein + 5,10-Methylenetetrahydrofolate + Ammonia (R04125, EC 2.1.2.10). Catalysed by glycine cleavage system T protein (aminomethyltransferase): Gal_04254.
  5,10-Methylenetetrahydrofolate <=> Dihydrofolate. dUMP + 5,10-Methylenetetrahydrofolate <=> Dihydrofolate + dTMP (R02101, EC 2.1.1.45). Catalysed by thymidylate synthase: Gal_01284.
  Dihydrofolate <=> Tetrahydrofolate. Tetrahydrofolate + NAD+ <=> Dihydrofolate + NADH + H+ (R00936, EC 1.5.1.3). Catalysed by dihydrofolate reductase: Gal_01285.
  Dihydrofolate <=> Tetrahydrofolate. Tetrahydrofolate + NADP+ <=> Dihydrofolate + NADPH + H+ (R00939, EC 1.5.1.3). Catalysed by dihydrofolate reductase: Gal_01285.
  5,10-Methylenetetrahydrofolate => 5-Methyltetrahydrofolate. 5-Methyltetrahydrofolate + NAD+ <=> 5,10-Methylenetetrahydrofolate + NADH + H+ (R07168, EC 1.5.1.54). Catalysed by methylenetetrahydrofolate reductase (NADH): Gal_01738, Gal_02309.
  5,10-Methenyltetrahydrofolate => Folinic acid. Folinic acid <=> 5,10-Methenyltetrahydrofolate + H2O (R02300, EC 2.1.2.10). Catalysed by glycine cleavage system T protein (aminomethyltransferase): Gal_04254.
  Folinic acid => 5,10-Methenyltetrahydrofolate. ATP + Folinic acid + H+ <=> ADP + Orthophosphate + 5,10-Methenyltetrahydrofolate (R02301, EC 6.3.3.2). Catalysed by 5-formyltetrahydrofolate cyclo-ligase: Gal_01217.
  5,10-Methenyltetrahydrofolate => Tetrahydrofolate. 5'-Phosphoribosylglycinamide + 5,10-Methenyltetrahydrofolate + H2O <=> 5'-Phosphoribosyl-N-formylglycinamide + Tetrahydrofolate (R04326, EC 2.1.2.2). Catalysed by phosphoribosylglycinamide formyltransferase 1: Gal_02077.
  10-Formyltetrahydrofolate <=> Tetrahydrofolate. 10-Formyltetrahydrofolate + 5'-Phosphoribosylglycinamide <=> Tetrahydrofolate + 5'-Phosphoribosyl-N-formylglycinamide (R04325, EC 2.1.2.2). Catalysed by phosphoribosylglycinamide formyltransferase 1: Gal_02077.
  10-Formyltetrahydrofolate <=> Tetrahydrofolate. 10-Formyltetrahydrofolate + 1-(5'-Phosphoribosyl)-5-amino-4-imidazolecarboxamide <=> Tetrahydrofolate + 1-(5'-Phosphoribosyl)-5-formamido-4-imidazolecarboxamide (R04560, EC 2.1.2.3). Catalysed by phosphoribosylaminoimidazolecarboxamide formyltransferase / IMP cyclohydrolase: Gal_03346.
  Folate => Tetrahydrofolate. Tetrahydrofolate + 2 NAD+ <=> Folate + 2 NADH + 2 H+ (R00937, EC 1.5.1.3). Catalysed by dihydrofolate reductase: Gal_01285.
  Folate => Tetrahydrofolate. Tetrahydrofolate + 2 NADP+ <=> Folate + 2 NADPH + 2 H+ (R00940, EC 1.5.1.3). Catalysed by dihydrofolate reductase: Gal_01285.
  Folate <=> Dihydrofolate. Dihydrofolate + NAD+ <=> Folate + NADH + H+ (R02235, EC 1.5.1.3). Catalysed by dihydrofolate reductase: Gal_01285.
  Folate <=> Dihydrofolate. Dihydrofolate + NADP+ <=> Folate + NADPH + H+ (R02236, EC 1.5.1.3). Catalysed by dihydrofolate reductase: Gal_01285.

[Other genes on the map]
  Gal_02948: glycine dehydrogenase (decarboxylating) [K00281; EC 1.4.4.2]
  Gal_04252: glycine dehydrogenase (decarboxylating) [K00281; EC 1.4.4.2]
  Gal_01585: dihydrolipoamide dehydrogenase [K00382; EC 1.8.1.4]
  Gal_03147: dihydrolipoamide dehydrogenase [K00382; EC 1.8.1.4]
  Gal_04321: dihydrolipoamide dehydrogenase [K00382; EC 1.8.1.4]
  Gal_04257: dihydrolipoamide dehydrogenase [K00382; EC 1.8.1.4]
  Gal_02949: glycine cleavage system H protein [K02437]
  Gal_04253: glycine cleavage system H protein [K02437]

[Compounds on the reference map, across all species]
Tetrahydrofolate; 5,10-Methylenetetrahydrofolate; 10-Formyltetrahydrofolate; Dihydrofolate; 5-Methyltetrahydrofolate; 5,10-Methenyltetrahydrofolate; Folate; 5-Formiminotetrahydrofolate; Folinic acid

Name of this pathway: One carbon pool by folate - Phaeobacter gallaeciensis DSM 26640
KEGG pathway pgd00670
Class: Metabolism > Metabolism of cofactors and vitamins

[Modules complete in this genome]
  C1-unit interconversion, prokaryotes (M00140)
  Betaine biosynthesis, choline => betaine (M00555)
  Glycine cleavage system (M00621)

[Related pathways]
  Folate biosynthesis
